A KEGG organism pathway
Organism: Yarrowia lipolytica (Eukaryotes > Fungi > Ascomycetes > Dipodascomycetes)
Genes are placed on KEGG's reference pathway by orthology. The organism may not use every step.

[Interactions and regulation (reference wiring, genes placed by orthology)]
* Sirolimus (JAN/USAN/INN) is linked to YALI0F07084g [MTOR] (relation type not given).
* YALI0F07084g [MTOR] activates the complex of YALI0A19030g [SNRPD3] + YALI0D26315g [SIN3A].
* YALI0A16214g [WSC] indirectly activates YALI0F09746g [PRKCA].
* YALI0F09746g [PRKCA] activates YALI0F08855g [BCK1] by phosphorylation.
* YALI0F08855g [BCK1] activates YALI0B13178g [MKK1_2] by phosphorylation.
* YALI0F08789g [SLN1]/YALI0C21340g [SLN1] indirectly inhibits YALI0E15554g [SSK1].
* YALI0E15554g [SSK1] indirectly activates YALI0B15906g [PBS2].
* YALI0B15906g [PBS2] activates YALI0E25135g [P38] by phosphorylation.
* YALI0E25135g [P38] indirectly activates YALI0B18700g [CSNK2A] group (YALI0B18700g [CSNK2A], YALI0D16863g [CSNK2A], YALI0E20867g [CSNK2B], YALI0E20955g [CSNK2B]).
* YALI0B06556g [FIS1] activates YALI0F16379g [DNM1L].
* YALI0F16379g [DNM1L] activates YALI0B04598g [ATG11].
* The complex of YALI0D24926g [MDM34] + YALI0D02959g [MDM10] + YALI0A02585g [MDM12] + YALI0D00935g [MMM1]/YALI0D06886g [MMM1] activates YALI0F16379g [DNM1L].

[Genes]
* YALI0F07084g: YALI0F07084p [K07203; EC 2.7.11.1]
* YALI0A19030g: YALI0A19030p [K11088]
* YALI0D26315g: YALI0D26315p [K11644]
* YALI0B01386g: YALI0B01386p [K08955; EC 3.4.24.-]
* YALI0A16214g: YALI0A16214p [K11244]
* YALI0F09746g: YALI0F09746p [K02677; EC 2.7.11.13]
* YALI0F08855g: YALI0F08855p [K11229; EC 2.7.11.25]
* YALI0B13178g: YALI0B13178p [K08294; EC 2.7.12.2]
* YALI0F08789g: YALI0F08789p [K11231; EC 2.7.13.3]
* YALI0C21340g: YALI0C21340p [K11231; EC 2.7.13.3]
* YALI0E15554g: YALI0E15554p [K11233]
* YALI0B15906g: YALI0B15906p [K11227; EC 2.7.12.2]
* YALI0E25135g: YALI0E25135p [K04441; EC 2.7.11.24]
* YALI0B18700g: YALI0B18700p [K03097; EC 2.7.11.1]
* YALI0D16863g: YALI0D16863p [K03097; EC 2.7.11.1]
* YALI0E20867g: YALI0E20867p [K03115]
* YALI0E20955g: YALI0E20955p [K03115]
* YALI0B06556g: YALI0B06556p [K17969]
* YALI0F16379g: YALI0F16379p [K17065; EC 3.6.5.5]
* YALI0B04598g: YALI0B04598p [K08330]
* YALI0D24926g: YALI0D24926p [K17775]
* YALI0D02959g: YALI0D02959p [K17774]
* YALI0A02585g: YALI0A02585p [K17765]
* YALI0D00935g: YALI0D00935p [K17764]
* YALI0D06886g: YALI0D06886p [K17764]
* YALI0E02662g: YALI0E02662p [K08341]
* YALI0D25388g: YALI0D25388p [K08269; EC 2.7.11.1]
* YALI0F11363g: YALI0F11363p [K19717]
* YALI0B22616g: YALI0B22616p [K19708; EC 3.1.3.16, 3.1.3.43]
* YALI0F23573g: YALI0F23573p [K00889; EC 2.7.1.68]
* YALI0E05181g: YALI0E05181p [K18191]
* YALI0F19404g: YALI0F19404p [K02332; EC 2.7.7.7]
* YALI0F15873g: YALI0F15873p [K17800]
* YALI0E08844g: YALI0E08844p [K11841; EC 3.4.19.12]

The pathway described above: Mitophagy - yeast - Yarrowia lipolytica
KEGG pathway yli04139
Class: Cellular Processes > Transport and catabolism
